LPS core biosynthesis in Chlorobaculum thiosulfatiphilum

Class: Bacterial outer membrane biogenesis. Proteins placed by automatic annotation (unreviewed entries).

Member: lipid IVA 3-deoxy-D-manno-octulosonic acid transferase (EC 2.4.99.12). Genes: FGF66_05685 (A0A5C4S8Z6)
  lipid IVA (E. coli) + CMP-3-deoxy-beta-D-manno-octulosonate = alpha-Kdo-(2->6)-lipid IVA (E. coli) + CMP + H(+) [RHEA:28066]
